EMBL GEMs Caldilinea aerophila DSM 14535 NBRC 104270: Citric Acid Cycle
Organism: Caldilinea aerophila DSM 14535 NBRC 104270
11 reactions and 14 genes.
The model file names no subsystems; reactions are grouped by the subsystem or pathway that their identifiers have in BiGG, VMH, KEGG or MetaCyc, so a group may be only a fragment of its pathway.

1. Oxoglutarate dehydrogenase (dihydrolipoamide S-succinyltransferase) (AKGDb), EC 2.3.1.61
   CoA + S Succinyldihydrolipoamide => Succinyl-CoA + Dihydrolipoamide  (cytosol)
   Genes: WP_014435179.1 or WP_083857344.1

2. Succinyl-CoA synthetase (ADP-forming) (SUCOAS), EC 6.2.1.5
   ATP + CoA + Succinate <=> ADP + Phosphate + Succinyl-CoA  (cytosol)
   Genes: (WP_014433079.1 and WP_044276367.1) or (WP_044276212.1 and WP_044276367.1)

3. Fumarase (FUM), EC 4.2.1.2
   Fumarate + H2O <=> L-Malate  (cytosol)
   Genes: WP_014431720.1

4. Malate dehydrogenase (MDH), EC 1.1.1.37
   L-Malate + NAD+ <=> H+ + NADH + Oxaloacetate  (cytosol)
   Genes: WP_014432862.1 or WP_014435155.1 or WP_083857625.1

5. Citrate synthase (CS), EC 2.3.3.3
   Acetyl-CoA + H2O + Oxaloacetate => Citrate + CoA + H+  (cytosol)
   Genes: WP_014432505.1

6. Aconitase (ACONT), EC 4.2.1.3
   Citrate <=> Isocitrate  (cytosol)
   Genes: WP_014435238.1

7. Aconitase (half-reaction B, Isocitrate hydro-lyase) (ACONTb), EC 4.2.1.3
   Cis-Aconitate + H2O <=> Isocitrate  (cytosol)
   Genes: WP_014435238.1

8. Isocitrate dehydrogenase (NADP) (ICDHyr), EC 1.1.1.42
   Isocitrate + NADP+ <=> 2-Oxoglutarate + CO2 + NADPH  (cytosol)
   Genes: WP_014434971.1

9. 2 oxoglutarate decarboxylase (OXGDC), EC 4.1.1.71
   2-Oxoglutarate + H+ => CO2 + Succinic semialdehyde  (cytosol)
   Genes: WP_014433559.1

10. Aconitase (half-reaction A, Citrate hydro-lyase) (ACONTa), EC 4.2.1.3
   Citrate <=> Cis-Aconitate + H2O  (cytosol)
   Genes: WP_014435238.1

11. Succinate dehydrogenase (SUCD1), EC 1.3.5.1
   FADH2 + Fumarate => FAD + Succinate  (cytosol)
   Genes: WP_014432882.1